EMBL GEMs Octadecabacter arcticus 238: genome-scale metabolic model of Octadecabacter arcticus 238
Built automatically with CarveMe from the RefSeq genome (Machado et al. 2018, PMID 30192979).

The model has 1658 reactions, 1200 metabolites and 846 genes. Metabolites by compartment: cytosol 876, periplasm 174, extracellular space 150.
The model file names no subsystems; reactions are grouped by the subsystem or pathway that their identifiers have in BiGG, VMH, KEGG or MetaCyc, so a group may be only a fragment of its pathway.

Subsystems (reactions, genes):
- Exchange and demand reactions: 152, 0
- Cofactor and Prosthetic Group Biosynthesis: 128, 107
- Transport, Inner Membrane: 110, 77
- Glycerophospholipid metabolism: 104, 15
- Cell Envelope Biosynthesis: 104, 39
- Alternate Carbon Metabolism: 94, 82
- Nucleotide Salvage Pathway: 89, 52
- Transport, Outer Membrane Porin: 72, 4
- Transport: 59, 59
- Membrane Lipid Metabolism: 56, 33
- Arginine and proline metabolism: 44, 42
- Inorganic Ion Transport and Metabolism: 30, 28
- Murein Recycling: 29, 22
- PHAs Metabolism: 24, 2
- Transport, extracellular: 23, 17
- Glycolysis / Gluconeogenesis: 22, 29
- Purine and Pyrimidine Biosynthesis: 20, 19
- Tyrosine, Tryptophan, and Phenylalanine Metabolism: 20, 23
- Reactions with no subsystem: 19, 16
- Lipopolysaccharide Biosynthesis / Recycling: 19, 11
- Methionine Metabolism: 17, 14
- Histidine metabolism: 17, 21
- Lysine metabolism: 16, 9
- Transport, Outer Membrane: 16, 6
- Valine, leucine, and isoleucine metabolism: 16, 20
- Oxidative Phosphorylation: 15, 17
- Pentose phosphate pathway: 14, 12
- Threonine and Lysine Metabolism: 12, 15
- Folate Metabolism: 12, 13
- Cysteine Metabolism: 11, 16
- Murein Biosynthesis: 11, 9
- Pyruvate metabolism: 10, 10
- Glycine and Serine Metabolism: 10, 12
- Citric Acid Cycle: 9, 12
- Amino acids and related molecules: 8, 6
- 4 hydroxyphenylacetate catabolism: 7, 4
- Carbohydrates and related molecules: 7, 3
- Nitrogen metabolism: 7, 8
- Aromatic Compound degradation: 7, 1
- Phosphate and sulfur: 7, 1
- Nucleotides and nucleic acids: 6, 5
- Aromatic Compounds Degradation, B Ketoadipate pathway: 6, 4
- Lipids: 6, 4
- Sulfur metabolism: 6, 3
- Alanine and Aspartate Metabolism: 5, 10
- Redox Metabolism: 5, 3
- Methylglyoxal Metabolism: 5, 6
- Putative Transporters: 5, 0
- Polyprenyl Metabolism: 5, 2
- Central Metabolism: 5, 8
- Glutamate metabolism: 5, 11
- Anaplerotic Reactions: 5, 7
- NAD Metabolism: 5, 4
- Other Amino Acid Metabolism: 4, 4
- Fructose and mannose metabolism: 4, 4
- Glyoxylate and dicarboxylate metabolism: 4, 7
- Aromatic Acid Breakdown: 3, 4
- Tyrosine metabolism: 3, 2
- Fatty Acid Degradation: 3, 5
- Riboflavin metabolism: 3, 4
- Vitamins and Cofactor Biosynthesis: 3, 3
- Butanoate metabolism: 3, 2
- Lysine biosynthesis: 3, 2
- Nucleotide Metabolism: 3, 3
- TCA cycle: 3, 4
- Amino Acid Metabolism: 3, 3
- Glycerolipid metabolism: 3, 5
- ATP-driven transport: 3, 9
- Pyrimidine catabolism: 3, 3
- Valine, leucine and isoleucine degradation: 3, 3
- Fatty acid activation: 3, 3
- Membrane bioenergetics: 3, 1
- Galactose metabolism: 3, 1
- Glyoxylate Metabolism: 3, 2
- Glycine, serine, alanine, and threonine metabolism: 3, 3
- Fatty acid synthesis: 3, 2
- Pentose and glucuronate interconversions: 3, 4
- Coenzymes and prosthetic groups: 3, 2
- Nucleotides: 2, 2
- 1 2 Propanediol Catabolism: 2, 1
- Glycine, serine and threonine metabolism: 2, 2
- Alternate Carbon and Nitrogen source, Amines and Polyamines Metabolism: 2, 3
- cyanophycin metabolism: 2, 2
- Folate biosynthesis: 2, 1
- Energy Metabolism: 2, 1
- Channel-type facilitator: 2, 6
- Sugar Metabolism: 2, 0
- Biomass and maintenance functions: 2, 3
- Gluconeogenesis: 2, 3
- Respiration: 2, 2
- Cofactor Metabolism: 2, 1
- Benzoate degradation: 1, 2
- Urea cycle and metabolism of amino groups: 1, 1
- Carbohydrate Metabolism: 1, 0
- Propanoate metabolism: 1, 1
- Transport of unknown mechanism: 1, 0
- Purine metabolism (De novo): 1, 2
- Stickland Reaction: 1, 1
- Fatty Acid Metabolism: 1, 1
- Methane metabolism: 1, 3
- Wood Ljungadhl Pathway: 1, 1
- Photosynthesis: 1, 0
- One carbon pool by folate: 1, 2
- Membrane Metabolism: 1, 0
- Calvin cycle/Pentose phosphate pathway: 1, 1
- Purine metabolism: 1, 1
- Terpenoid backbone biosynthesis: 1, 1
- Fatty acid elongation: 1, 2
- Inositol phosphate metabolism: 1, 0
- Inositol Metabolism: 1, 1
- Other: 1, 0
- Glutathione metabolism: 1, 2
- ORN transport: 1, 4
- Vitamin B6 metabolism: 1, 2
- Pyridoxine Metabolism: 1, 1
- Raffinose Metabolism: 1, 1
- Alternate Carbon source: 1, 1
- PEP-dependent transporter: 1, 0
- Secondary transporters: 1, 0
- Alanine, aspartate and glutamate metabolism: 1, 1
- Oxidoreduction of electron transfer metabolites: 1, 1
- SUCC transport: 1, 1
- FUM transport: 1, 0
- Cofactor and Prosthetic Group Metabolism: 1, 3
- Pyrimidine metabolism: 1, 1
- Thiamine metabolism: 1, 1
- Tryptophan metabolism: 1, 5
- UREA CYCLE: 1, 7
- Transport, ABC system: 1, 5

Biomass reaction Biomass reaction: 0.000215957 10-Formyltetrahydrofolate + 0.497466 L-Alanine + 0.000215957 S-Adenosyl-L-methionine + 0.286451 L-Arginine + 0.233442 L-Asparagine + 0.233442 L-Aspartate + 52.4155 ATP + 0.00504062 Calcium + 0.00504062 Chloride + 0.000557809 Coenzyme A + 9.68419e-05 Co2+ + 0.129292 CTP + 0.000686609 Cu2+ + 0.0886878 L-Cysteine + 0.0253397 DATP + 0.0261638 DCTP + 0.0261638 DGTP + 0.0253397 DTTP + 0.000215957 Flavin adenine dinucleotide oxidized + 0.00650293 Fe2+ + 0.00756142 Fe3+ + 0.254849 L-Glutamine + 0.254849 L-Glutamate + 0.59329 Glycine + 0.208303 GTP + 47.0666 H2O + 0.0917461 L-Histidine + 0.281354 L-Isoleucine + 0.189029 Potassium + 0.436303 L-Leucine + 0.332324 L-Lysine + 0.148832 L-Methionine + 0.00840103 Magnesium + 0.000215957 5,10-Methylenetetrahydrofolate + 0.000669178 Mn2+ + 9.68419e-05 Menaquinol 8 + 0.00177318 Nicotinamide adenine dinucleotide + 0.000432883 Nicotinamide adenine dinucleotide phosphate + 0.179414 L-Phenylalanine + 0.214074 L-Proline + 0.000215957 Pyridoxal 5'-phosphate + 0.000215957 Riboflavin + 0.208977 L-Serine + 0.004201 Sulfate + 0.000215957 5,6,7,8-Tetrahydrofolate + 0.000215957 Thiamine diphosphate + 0.245675 L-Threonine + 0.0550478 L-Tryptophan + 0.133541 L-Tyrosine + 0.0968419 Undecaprenyl-diphospho-N-acetylmuramoyl-(N-acetylglucosamine)-L-ala-D-glu-meso-2,6-diaminopimeloyl-D-ala-D-ala + 0.139553 UTP + 0.409798 L-Valine + 0.000330231 Zinc => 52.2462 ADP + 52.2462 H+ + 52.242 Phosphate + 0.749462 Diphosphate